Predicted complex ACBD7-C17orf78-CD244-CD8B and others
Organism: Homo sapiens
Complex Portal accession: CPX-20171

Components:
1. TSPOAP1 (Peripheral-type benzodiazepine receptor-associated protein 1, UniProt O95153)
2. CD8B (T-cell surface glycoprotein CD8 beta chain, UniProt P10966)
3. SRC (Proto-oncogene tyrosine-protein kinase Src, UniProt P12931)
4. ROM1 (Rod outer segment membrane protein 1, UniProt Q03395)
5. C17orf78 (Uncharacterized protein C17orf78, UniProt Q8N4C9)
6. ACBD7 (Acyl-CoA-binding domain-containing protein 7, UniProt Q8N6N7)
7. TRMO (tRNA (adenine(37)-N6)-methyltransferase, UniProt Q9BU70)
8. CD244 (Natural killer cell receptor 2B4, UniProt Q9BZW8)

hu.MAP: huMAP3_14443.1
Evidence: machine learning method evidence used in automatic assertion (ECO:0008004)